A KEGG organism pathway
Organism: Anaerotruncus colihominis (Prokaryotes > Bacteria > Clostridia > Anaerotruncus)
Projected from a reference pathway through KEGG orthologs, so not all of it need apply to this organism.

Reactions
* L-Tyrosine <=> 3-(4-Hydroxyphenyl)pyruvate. L-Tyrosine + 2-Oxoglutarate <=> 3-(4-Hydroxyphenyl)pyruvate + L-Glutamate (R00734, EC 2.6.1.9). Catalysed by histidinol-phosphate aminotransferase: K5I23_15700.
* 2,4-Dihydroxyhept-2-enedioate => Succinate semialdehyde. Succinate semialdehyde + Pyruvate <=> 2,4-Dihydroxyhept-2-enedioate (R01647, EC 4.1.2.52). Catalysed by 4-hydroxy-2-oxoheptanedioate aldolase: K5I23_14210, K5I23_15930.
* 3,4-Dihydroxyphenylethyleneglycol <=> 3,4-Dihydroxymandelaldehyde. 3,4-Dihydroxyphenylethyleneglycol + NAD+ <=> 3,4-Dihydroxymandelaldehyde + NADH + H+ (R04880, EC 1.1.1.1). Catalysed by alcohol dehydrogenase: K5I23_07495; alcohol dehydrogenase: K5I23_10205.

Name of this pathway: Tyrosine metabolism - Anaerotruncus colihominis
KEGG pathway acol00350
Class: Metabolism > Amino acid metabolism
